Regulon: 30171.t000015 targets
Species: Ricinus communis
Database: PlantRegMap
Method: promoter motif matches that lie in conserved elements or pass the FunTFBS conservation filter

Targets with a functional binding site (FunTFBS) (13):
28226.t000019, 28324.t000018, 29646.t000048, 29648.t000011, 29692.t000029, 29736.t000036, 29751.t000016, 29828.t000003, 29864.t000059, 30115.t000081, 30128.t000158, 30147.t000723, 30170.t000579

Targets with a motif in a conserved element (23):
29748.t000012 30147.t000539 28582.t000015 30170.t000732 29626.t000007 29908.t000303 28223.t000002 27889.t000010 30170.t000773 29912.t000252 30152.t000026 29948.t000001 29981.t000011 29726.t000202 29172.t000004 30169.t000417 29625.t000022 29630.t000025 30024.t000010 29912.t000289 29839.t000004 30078.t000116 29611.t000005
